Organism: Acidithiobacillus thiooxidans ATCC 19377. Proteins placed by automatic annotation (unreviewed entries).

Sub-pathway: 1-deoxy-D-xylulose 5-phosphate from D-glyceraldehyde 3-phosphate and pyruvate
Step 1 of 1: 1-deoxy-D-xylulose-5-phosphate synthase (EC 2.2.1.7). Genes: dxs (GCD22_01395, A0A5P9XQ90)
  D-glyceraldehyde 3-phosphate + pyruvate + H(+) = 1-deoxy-D-xylulose 5-phosphate + CO2 [RHEA:12605]

Pathway: 1-deoxy-D-xylulose 5-phosphate biosynthesis (metabolic intermediate biosynthesis) in Acidithiobacillus thiooxidans ATCC 19377.
